# Citrate cycle (TCA cycle) - Occallatibacter bavaricus
KEGG pathway obv00020
Organism: Occallatibacter bavaricus (Prokaryotes > Bacteria > Acidobacteriota > Occallatibacter)
The steps and any description are KEGG's general ones. This genome's genes are matched to them by orthology.
Only part of this genome's gene assignments is listed here.
Class: Metabolism > Carbohydrate metabolism

The citrate cycle (TCA cycle, Krebs cycle) is an important aerobic pathway for the final steps of the oxidation of carbohydrates and fatty acids. The cycle starts with acetyl-CoA, the activated form of acetate, derived from glycolysis and pyruvate oxidation for carbohydrates and from beta oxidation of fatty acids. The two-carbon acetyl group in acetyl-CoA is transferred to the four-carbon compound of oxaloacetate to form the six-carbon compound of citrate. In a series of reactions two carbons in citrate are oxidized to CO2 and the reaction pathway supplies NADH for use in the oxidative phosphorylation and other metabolic processes. The pathway also supplies important precursor metabolites including 2-oxoglutarate. At the end of the cycle the remaining four-carbon part is transformed back to oxaloacetate. According to the genome sequence data, many organisms seem to lack genes for the full cycle, but contain genes for specific segments.

Reactions:
* Enzyme N6-(dihydrolipoyl)lysine <=> Enzyme N6-(lipoyl)lysine. Enzyme N6-(dihydrolipoyl)lysine + NAD+ <=> Enzyme N6-(lipoyl)lysine + NADH + H+ (R07618, EC 1.8.1.4). Catalysed by dihydrolipoyl dehydrogenase: lpdA (P8935_03965).
* Succinyl-CoA <=> Succinate. ATP + Succinate + CoA <=> ADP + Orthophosphate + Succinyl-CoA (R00405, EC 6.2.1.5). Catalysed by succinyl-CoA synthetase alpha subunit: sucD (P8935_21980).
